Arginine and proline metabolism in Legionella shakespearei DSM 23087
Subsystem of EMBL GEMs Legionella shakespearei DSM 23087, a genome-scale metabolic model of Legionella shakespearei DSM 23087. It holds 25 reactions and 20 genes.
The model file names no subsystems; reactions are grouped by the subsystem or pathway that their identifiers have in BiGG, VMH, KEGG or MetaCyc, so a group may be only a fragment of its pathway.

1. 4-aminobutyrate transaminase, EC 2.6.1.19
   4-Aminobutanoate + 2-Oxoglutarate => L-Glutamate + Succinic semialdehyde  (cytosol)
   Genes: WP_018576680.1 or WP_018577343.1

2. N-acetylglutamate synthase, EC 2.3.1.1
   Acetyl-CoA + L-Glutamate => N-Acetyl-L-glutamate + CoA + H+  (cytosol)

3. Acetylornithine transaminase, EC 2.6.1.11
   N2-Acetyl-L-ornithine + 2-Oxoglutarate <=> N-Acetyl-L-glutamate 5-semialdehyde + L-Glutamate  (cytosol)
   Genes: WP_018576680.1

4. N-acetylornithine deacetylase
   N-Acetyl-L-glutamate 5-semialdehyde + H2O => Acetate + L-Glutamate 5-semialdehyde  (cytosol)
   Genes: WP_018577253.1

5. L-glutamate 5-semialdehyde dehydratase (spontaneous)
   L-Glutamate 5-semialdehyde => 1-Pyrroline-5-carboxylate + H+ + H2O  (cytosol)
   Genes: none (spontaneous)

6. 1-pyrroline-5-carboxylate dehydrogenase, EC 1.5.1.12
   1-Pyrroline-5-carboxylate + 2 H2O + NAD+ => L-Glutamate + H+ + NADH  (cytosol)
   Genes: WP_018578133.1

7. Pyrroline-5-carboxylate reductase, EC 1.5.1.2
   1-Pyrroline-5-carboxylate + 2 H+ + NADPH => NADP+ + L-Proline  (cytosol)
   Genes: WP_018576254.1

8. Proline dehydrogenase, EC 1.5.99.8
   FAD + L-Proline => 1-Pyrroline-5-carboxylate + FADH2 + H+  (cytosol)
   Genes: WP_018578133.1

9. Succinate-semialdehyde dehydrogenase (NAD), EC 1.2.1.24
   H2O + NAD+ + Succinic semialdehyde => 2 H+ + NADH + Succinate  (cytosol)
   Genes: WP_018575748.1 or WP_018578213.1

10. Succinate-semialdehyde dehydrogenase (NADP), EC 1.2.1.79
   H2O + NADP+ + Succinic semialdehyde => 2 H+ + NADPH + Succinate  (cytosol)
   Genes: WP_018575748.1 or WP_018578213.1

11. Acetylornithine deacetylase, EC 3.5.1.16
   N2-Acetyl-L-ornithine + H2O => Acetate + Ornithine  (cytosol)
   Genes: WP_018577253.1

12. Ornithine carbamoyltransferase, EC 2.1.3.3
   Carbamoyl phosphate + Ornithine <=> L-Citrulline + H+ + Phosphate  (cytosol)
   Genes: WP_018578538.1

13. Argininosuccinate synthase, EC 6.3.4.5
   L-Aspartate + ATP + L-Citrulline => AMP + N(omega)-(L-Arginino)succinate + H+ + Diphosphate  (cytosol)
   Genes: WP_018578540.1

14. Argininosuccinate lyase, EC 4.3.2.1
   N(omega)-(L-Arginino)succinate <=> L-Arginine + Fumarate  (cytosol)
   Genes: WP_018578539.1

15. Arginine decarboxylase, EC 4.1.1.19
   L-Arginine + H+ => Agmatine + CO2  (cytosol)
   Genes: WP_018576724.1

16. Arginine succinyltransferase, EC 2.3.1.109
   L-Arginine + Succinyl-CoA => CoA + H+ + N2-Succinyl-L-arginine  (cytosol)
   Genes: WP_018577270.1

17. Succinylarginine dihydrolase, EC 3.5.3.23
   2 H+ + 2 H2O + N2-Succinyl-L-arginine => CO2 + 2 Ammonium + N2-Succinyl-L-ornithine  (cytosol)
   Genes: WP_018577272.1

18. Succinylornithine transaminase, EC 2.6.1.81
   2-Oxoglutarate + N2-Succinyl-L-ornithine => L-Glutamate + N2-Succinyl-L-glutamate 5-semialdehyde  (cytosol)
   Genes: WP_018577272.1

19. Succinylglutamic semialdehyde dehydrogenase, EC 1.2.1.71
   H2O + NAD+ + N2-Succinyl-L-glutamate 5-semialdehyde => 2 H+ + NADH + N2-Succinyl-L-glutamate  (cytosol)
   Genes: WP_018577271.1

20. Succinylglutamate desuccinylase, EC 3.5.1.96
   H2O + N2-Succinyl-L-glutamate => L-Glutamate + Succinate  (cytosol)

21. Ornithine cyclodeaminase, EC 4.3.1.12
   Ornithine => Ammonium + L-Proline  (cytosol)
   Genes: WP_018576333.1

22. Ornithine transaminase, EC 2.6.1.13
   2-Oxoglutarate + Ornithine => L-Glutamate + L-Glutamate 5-semialdehyde  (cytosol)
   Genes: WP_018576680.1

23. Aminopeptidase (pro-gly)
   H2O + L-Prolinylglycine => Glycine + L-Proline  (cytosol)
   Genes: WP_018578433.1 or WP_018578436.1 or WP_018578591.1

24. Arginine decarboxylase, EC 4.1.1.19
   L-Arginine + H+ => Agmatine + CO2  (periplasm)
   Genes: WP_018576724.1

25. Carbamoyl-phosphate synthase (glutamine-hydrolysing), EC 6.3.5.5
   2 ATP + L-Glutamine + H2O + Bicarbonate => 2 ADP + Carbamoyl phosphate + L-Glutamate + 2 H+ + Phosphate  (cytosol)
   Genes: WP_018578447.1 or WP_026253856.1 or (WP_018578447.1 and WP_026253856.1)